Organism: Actinomadura craniellae. Proteins placed by automatic annotation (unreviewed entries).

Sub-pathway: CDP-diacylglycerol from sn-glycerol 3-phosphate
Step 3 of 3: phosphatidate cytidylyltransferase (EC 2.7.7.41). Genes: DPM19_25485 (A0A365H0F1)
  a 1,2-diacyl-sn-glycero-3-phosphate + CTP + H(+) = a CDP-1,2-diacyl-sn-glycerol + diphosphate [RHEA:16229]

Pathway: CDP-diacylglycerol biosynthesis (phospholipid metabolism) in Actinomadura craniellae.
